A KEGG organism pathway
Organism: Glaciecola sp. 4H-3-7+YE-5 (Prokaryotes > Bacteria > other Gammaproteobacteria > Glaciecola)
Projected from a reference pathway through KEGG orthologs, so not all of it need apply to this organism.

Reaction sequence 1
1. D-Glucose 1-phosphate => dTDP-glucose. dTTP + D-Glucose 1-phosphate <=> Diphosphate + dTDP-glucose (R02328, EC 2.7.7.24). Catalysed by glucose-1-phosphate thymidylyltransferase: Glaag_2136.
2. dTDP-glucose => dTDP-4-oxo-6-deoxy-D-glucose. dTDP-glucose <=> dTDP-4-oxo-6-deoxy-D-glucose + H2O (R06513, EC 4.2.1.46). Catalysed by dTDP-glucose 4,6-dehydratase: Glaag_2135.
3. dTDP-4-oxo-6-deoxy-D-glucose <=> dTDP-4-dehydro-beta-L-rhamnose (R06514, EC 5.1.3.13). Catalysed by dTDP-4-dehydrorhamnose 3,5-epimerase: Glaag_2137.
4. dTDP-4-dehydro-beta-L-rhamnose => dTDP-L-rhamnose. dTDP-L-rhamnose + NADP+ <=> dTDP-4-dehydro-beta-L-rhamnose + NADPH + H+ (R02777, EC 1.1.1.133). Catalysed by dTDP-4-dehydrorhamnose reductase: Glaag_2138.

Compounds on the reference map, across all species
D-Glucose 1-phosphate; dTDP-4-dehydro-beta-L-rhamnose; dTDP-glucose; dTDP-6-deoxy-beta-L-talose; dTDP-L-rhamnose; dTDP-4-amino-4,6-dideoxy-D-glucose; dTDP-D-glucuronate; dTDP-3,4-dioxo-2,6-dideoxy-D-glucose; dTDP-D-fucose; dTDP-4-dimethylamino-4,6-dideoxy-5-C-methyl-D-allose; dTDP-4-oxo-5-C-methyl-L-rhamnose; dTDP-4-amino-4,6-dideoxy-5-C-methyl-D-allose; dTDP-4-oxo-6-deoxy-D-glucose; dTDP-3-oxo-6-deoxy-D-glucose; dTDP-3-oxo-4,6-dideoxy-D-glucose; dTDP-3-amino-3,4,6-trideoxy-D-glucose; dTDP-D-desosamine; dTDP-6-deoxy-D-allose; dTDP-3-methyl-4-oxo-2,6-dideoxy-L-allose; dTDP-L-mycarose; Maltol; dTDP-L-megosamine; dTDP-L-olivose; dTDP-L-oleandrose; dTDP-4-oxo-2,6-dideoxy-D-glucose; dTDP-3-amino-3,6-dideoxy-D-glucose; dTDP-4-oxo-6-deoxy-D-allose; dTDP-4-oxo-2,6-dideoxy-L-mannose; dTDP-4-oxo-2,6-dideoxy-D-allose; dTDP-D-mycaminose; dTDP-3-amino-2,3,6-trideoxy-4-keto-D-glucose; dTDP-5-dimethyl-L-lyxose; dTDP-3-oxo-2,6-dideoxy-D-glucose; dTDP-2,6-dideoxy-D-kanosamine; dTDP-D-angolosamine; dTDP-4-oxo-2,3,6-trideoxy-D-glucose; dTDP-4-amino-2,3,4,6-tetradeoxy-D-glucose; dTDP-D-forosamine; dTDP-3-methyl-4-oxo-2,6-dideoxy-D-glucose; dTDP-3-amino-3,6-dideoxy-alpha-D-galactopyranose; dTDP-3-dimethylamino-3,6-dideoxy-alpha-D-galactopyranose; dTDP-3-dehydro-6-deoxy-alpha-D-galactopyranose; dTDP-3-acetamido-3,6-dideoxy-alpha-D-galactopyranose; dTDP-alpha-D-fucofuranose; dTDP-3-O-methyl-4-oxo-2,6-dideoxy-L-mannose; dTDP-3-N,N-dimethylamino-2,3,6-trideoxy-4-keto-D-glucose; dTDP-3-N,N-dimethylamino-4-oxo-2,3,6-trideoxy-L-allose; dTDP-4-hydroxyamino-4,6-dideoxy-alpha-D-glucose; dTDP-4-deoxy-4-thio-alpha-D-digitoxose; dTDP-3-O-methyl-beta-L-rhamnose; dTDP-4-oxo-alpha-D-xylose; dTDP-4-oxo-2-deoxy-alpha-D-pentos-2-ene; dTDP-4-oxo-2-deoxy-beta-L-xylose; dTDP-4-amino-2,4-dideoxy-beta-L-xylose; dTDP-4-methylamino-2,4-dideoxy-beta-L-xylose; dTDP-4-ethylamino-3-O-methyl-2,4-dideoxy-L-threo-pentopyranose; dTDP-3-methyl-4-oxo-alpha-D-ribopyranose; dTDP-madurosamine

This pathway is Polyketide sugar unit biosynthesis - Glaciecola sp. 4H-3-7+YE-5.
KEGG pathway gag00523
Class: Metabolism > Metabolism of terpenoids and polyketides

Modules complete in this genome
  dTDP-L-Rha biosynthesis, Glc-1P => dTDP-L-Rha (M00793)

Related pathways
  Novobiocin biosynthesis; Amino sugar and nucleotide sugar metabolism; Streptomycin biosynthesis
